EMBL GEMs Angelakisella massiliensis Marseille P3217: Oxidative Phosphorylation
Organism: Angelakisella massiliensis Marseille P3217
3 reactions and 2 genes.
The model file names no subsystems; reactions are grouped by the subsystem or pathway that their identifiers have in BiGG, VMH, KEGG or MetaCyc, so a group may be only a fragment of its pathway.

reaction | equation | compartment | EC | gene rule | PMID
Calcium transport via ABC system | ATP [cytosol] + H2O [cytosol] + Calcium [extracellular space] -> ADP [cytosol] + Calcium [cytosol] + H+ [cytosol] + Phosphate [cytosol] | several | 3.6.3.8 | WP_071433120.1 | -
Succinate dehydrogenase (irreversible) | Ubiquinone-8 + Succinate -> Fumarate + Ubiquinol-8 | cytosol | - | - | -
Thioredoxin reductase (NADPH) | H+ + Nicotinamide adenine dinucleotide phosphate - reduced + Oxidized thioredoxin -> Nicotinamide adenine dinucleotide phosphate + Reduced thioredoxin | cytosol | 1.8.1.9 | WP_071432222.1 | -